Glycine and Serine Metabolism in Flavobacterium xueshanense CGMCC 1 9227
Subsystem of EMBL GEMs Flavobacterium xueshanense CGMCC 1 9227, a genome-scale metabolic model of Flavobacterium xueshanense CGMCC 1 9227. It holds 9 reactions and 10 genes.
The model file names no subsystems; reactions are grouped by the subsystem or pathway that their identifiers have in BiGG, VMH, KEGG or MetaCyc, so a group may be only a fragment of its pathway.

reaction | equation | compartment | EC | gene rule | PMID
DSERDHr: D-serine dehydrogenase | Nicotinamide adenine dinucleotide phosphate + D-Serine <=> 2-Aminomalonate semialdehyde + H+ + Nicotinamide adenine dinucleotide phosphate - reduced | cytosol | - | WP_091203437.1 | -
LSERDHr: L-serine dehydrogenase | Nicotinamide adenine dinucleotide phosphate + L-Serine <=> 2-Aminomalonate semialdehyde + H+ + Nicotinamide adenine dinucleotide phosphate - reduced | cytosol | 1.1.1.276 | WP_091203437.1 | -
PGCD: Phosphoglycerate dehydrogenase | 3-Phospho-D-glycerate + Nicotinamide adenine dinucleotide => 3-Phosphohydroxypyruvate + H+ + Nicotinamide adenine dinucleotide - reduced | cytosol | 1.1.1.95 | WP_091203230.1 or WP_091206468.1 | -
PSERT: Phosphoserine transaminase | 3-Phosphohydroxypyruvate + L-Glutamate => 2-Oxoglutarate + O-Phospho-L-serine | cytosol | 2.6.1.52 | WP_091206472.1 | -
PSP_L: Phosphoserine phosphatase (L-serine) | H2O + O-Phospho-L-serine => Phosphate + L-Serine | cytosol | 3.1.3.3 | WP_091202759.1 | -
GHMT2r: Glycine hydroxymethyltransferase, reversible | L-Serine + 5,6,7,8-Tetrahydrofolate <=> Glycine + H2O + 5,10-Methylenetetrahydrofolate | cytosol | 2.1.2.1 | WP_091206175.1 | -
GLYAT: Glycine C-acetyltransferase | Acetyl-CoA + Glycine <=> L-2-Amino-3-oxobutanoate + Coenzyme A | cytosol | 2.3.1.37 | WP_091203203.1 or WP_091205303.1 or WP_091207181.1 | -
SERD_L: L-serine deaminase | L-Serine => Ammonium + Pyruvate | cytosol | 4.3.1.19 | WP_091207346.1 | -
SERD_D: D-serine deaminase | D-Serine => Ammonium + Pyruvate | cytosol | 4.3.1.18 | WP_091207346.1 | -

Genes: WP_091203437.1, WP_091206175.1, WP_091203203.1, WP_091205303.1, WP_091207181.1, WP_091203230.1, WP_091206468.1, WP_091206472.1, WP_091202759.1, WP_091207346.1